Target: IFITM3
Organism: Homo sapiens
Evidence: text mining, prediction, high-throughput screens or automatic expansion of pathway diagrams; not curated as such by hand
Identifier: Q01628
Protein name: Interferon-induced transmembrane protein 3

Text-mined or predicted regulation:
1. SRC (Proto-oncogene tyrosine-protein kinase Src) acts on IFITM3 [REACH, Sparser; PMID 32803197]
2. Transcription factors without a cited paper, each regulates transcription of IFITM3: CEBPA, EGR1, FOS, FOXP1, GATA2, ZNF263 [PAZAR, DoRothEA confidence D]; STAT2 [ENCODE-proximal, ReMap, DoRothEA confidence D]; STAT3 [ARACNe-GTEx, IntAct, DoRothEA confidence D]
3. Phosphorylation at Tyr20 by SRC [REACH, Sparser; PMID 32803197]